Gut microbiome atlas model msp_0452: Cysteine and methionine metabolism
Organism: unclassified Clostridiales 5 (metagenomic species pangenome msp_0452)
27 reactions.
The model file names no subsystems; reactions are grouped by the subsystem or pathway that their identifiers have in BiGG, VMH, KEGG or MetaCyc, so a group may be only a fragment of its pathway.

1. S-Adenosyl-L-homocysteine hydrolase, EC 3.3.1.1
   Adenosine + Homocysteine -> H2O + S-Adenosyl-homocysteine  (cytosol)

2. S-Adenosyl-L-homocysteine homocysteinylribohydrolase, EC 3.2.2.9
   H2O + S-Adenosyl-homocysteine <-> Adenine + S-Ribosylhomocysteine  (cytosol)

3. Methylthioadenosine methylthioribohydrolase, EC 3.2.2.16, 3.2.2.9
   H2O + 5-Methylthioadenosine <-> Adenine + 5-Methylthio-D-ribose  (cytosol)

4. 5'-Methylthioadenosine:orthophosphate, EC 2.4.2.28
   Phosphate + H+ + 5-Methylthioadenosine <-> Adenine + methylthioribose-1-phosphate  (cytosol)

5. 5-Methylthio-5-deoxy-D-ribose-1-phosphate ketol-isomerase, EC 5.3.1.23
   methylthioribose-1-phosphate <-> methylthioribulose-1-phosphate  (cytosol)

6. S-Methyl-5-thio-D-ribulose-1-phosphate hydro-lyase, EC 4.2.1.109
   methylthioribulose-1-phosphate -> H2O + 2,3-diketo5-methylthio-1-phosphopentane  (cytosol)

7. 2,3-diketo-5-methylthiopentyl-1-phosphate enolase, EC 3.1.3.77
   2,3-diketo5-methylthio-1-phosphopentane <-> H+ + 2-Hydroxy-3-keto-5-methylthiopentenyl-1-phosphate  (cytosol)

8. 2-hydroxy-3-keto-5-methylthiopentenyl-1-phosphate phophatase, EC 3.1.3.77
   H2O + 2-Hydroxy-3-keto-5-methylthiopentenyl-1-phosphate -> Phosphate + H+ + 1,2-dihydroxy-3-keto-5-methylthiopentene  (cytosol)

9. 1,2-dihydroxy-5-(methylthio)pent-1-en-3-one:oxygen oxidoreductase, EC 1.13.11.54
   O2 + 1,2-dihydroxy-3-keto-5-methylthiopentene -> Formate + H+ + 4-methylthio 2-oxobutyrate  (cytosol)

10. 2-keto-4-methylthiobutyrate transamination, EC 2.6.1.5, 2.6.1.57
   L-Glutamate + 4-methylthio 2-oxobutyrate <-> 2-Oxoglutarate + L-Methionine  (cytosol)

11. L-Cysteine:2-oxoglutarate aminotransferase, EC 2.6.1.3, 2.6.1.1
   2-Oxoglutarate + L-Cysteine <-> L-Glutamate + Mercaptopyruvate  (cytosol)

12. L-Cysteate:2-oxoglutarate aminotransferase, EC 2.6.1.1
   2-Oxoglutarate + L-Cysteate <-> L-Glutamate + 3-Sulfopyruvate  (cytosol)

13. 3-Sulfino-L-alanine:2-oxoglutarate aminotransferase, EC 2.6.1.1
   L-Glutamate + 3-Sulfinopyruvate -> 2-Oxoglutarate + 3-Sulfinoalanine  (cytosol)

14. (R)-2-hydroxyacid:NAD+ oxidoreductase, EC 1.1.1.272
   NADH + H+ + 3-Sulfopyruvate -> NAD + (2R)-3-Sulfolactate  (cytosol)

15. (R)-2-hydroxyacid:NADP+ oxidoreductase, EC 1.1.1.272
   NADP + (2R)-3-Sulfolactate <-> NADPH + H+ + 3-Sulfopyruvate  (cytosol)

16. 3-Mercaptolactate:NAD+ oxidoreductase, EC 1.1.1.27
   NADH + H+ + Mercaptopyruvate -> NAD + 3-Mercaptolactate  (cytosol)

17. ATP:L-methione S-adenosyltransferase, EC 2.5.1.6
   H2O + ATP + L-Methionine <-> Phosphate + PPi + S-Adenosyl-L-methionine  (cytosol)

18. S-Adenosyl-L-methionine carboxy-lyase, EC 4.1.1.50
   S-Adenosyl-L-methionine + H+ -> CO2 + S-Adenosylmethioninamine  (cytosol)

19. S-Adenosylmethioninamine:putrescine 3-aminopropyltransferase, EC 2.5.1.16
   Putrescine + S-Adenosylmethioninamine -> H+ + 5-Methylthioadenosine + Spermidine  (cytosol)

20. serine O-acetyltransferase, EC 2.3.1.30
   Acetyl-CoA + L-Serine -> CoA + O-Acetyl-L-serine  (cytosol)

21. O3-Acetyl-L-serine acetate-lyase (adding hydrogen sulfide), EC 2.5.1.47, 2.5.1.65, 4.2.99.8
   H2S + O-Acetyl-L-serine -> Acetate + H+ + L-Cysteine  (cytosol)

22. L-Cysteine L-homocysteine-lyase (deaminating), EC 4.1.99.1, 4.4.1.1, 4.4.1.8
   H2O + L-Cysteine -> NH3 + Pyruvate + H2S  (cytosol)

23. L-Cystine Lysteine-lyase (deaminating), EC 4.4.1.1, 4.4.1.8
   H2O + L-Cystine <-> NH3 + Pyruvate + Thiocysteine  (cytosol)

24. L-Serine hydro-lyase (deaminating), EC 4.3.1.17
   L-Serine <-> H2O + Dehydroalanine  (cytosol)

25. 5-Methyltetrahydrofolate:L-homocysteine S-methyltransferase, EC 2.1.1.13, 2.1.1.14
   5-Methyltetrahydrofolate + Homocysteine -> L-Methionine + Tetrahydrofolate  (cytosol)

26. D-Cysteine sulfide-lyase (deaminating), EC 4.4.1.15
   H2O + D-Cysteine -> NH3 + Pyruvate + H2S  (cytosol)

27. 5-Methyltetrahydropteroyltri-L-glutamate:L-homocysteine, EC 2.1.1.14
   5-Methyltetrahydropteroyltri-L-glutamate + Homocysteine -> L-Methionine + Tetrahydropteroyltri-L-glutamate  (cytosol)